One subsystem of AGORA2 Klebsiella oxytoca ERR2221335, a genome-scale metabolic model of Klebsiella oxytoca ERR2221335, version 2.01: 195 reactions and 99 genes.
Reactions are grouped by the subsystem they have in other AGORA2 strains.

1. Demand for ATP, Cytosolic
   ATP + H2O → ADP + H+ + phosphate  (cytoplasm)
   MetaNetX MNXR892

2. DNA replication
   → DNA replication  (cytoplasm)
   Genes: ERR2221335.contigs.RAST.CDS.196 and unknown gene and ERR2221335.contigs.RAST.CDS.542 and unknown gene and ERR2221335.contigs.RAST.CDS.2004 and ERR2221335.contigs.RAST.CDS.3402 and ERR2221335.contigs.RAST.CDS.3037 and unknown genes and ERR2221335.contigs.RAST.CDS.972 and ERR2221335.contigs.RAST.CDS.543 and ERR2221335.contigs.RAST.CDS.4432 and ERR2221335.contigs.RAST.CDS.2706 and ERR2221335.contigs.RAST.CDS.1634 and ERR2221335.contigs.RAST.CDS.3258 and unknown gene and ERR2221335.contigs.RAST.CDS.2675 and ERR2221335.contigs.RAST.CDS.2713 and unknown genes and ERR2221335.contigs.RAST.CDS.836 and ERR2221335.contigs.RAST.CDS.540 and ERR2221335.contigs.RAST.CDS.1914

3. Protein biosynthesis
   → Protein biosynthesis  (cytoplasm)
   Genes: ERR2221335.contigs.RAST.CDS.106 and ERR2221335.contigs.RAST.CDS.1999 and unknown gene and ERR2221335.contigs.RAST.CDS.5364 and ERR2221335.contigs.RAST.CDS.97 and ERR2221335.contigs.RAST.CDS.107 and ERR2221335.contigs.RAST.CDS.102 and unknown gene and ERR2221335.contigs.RAST.CDS.2888 and ERR2221335.contigs.RAST.CDS.2557 and ERR2221335.contigs.RAST.CDS.96 and ERR2221335.contigs.RAST.CDS.3163 and unknown gene and ERR2221335.contigs.RAST.CDS.85 and ERR2221335.contigs.RAST.CDS.109 and ERR2221335.contigs.RAST.CDS.4093 and ERR2221335.contigs.RAST.CDS.108 and ERR2221335.contigs.RAST.CDS.2458 and ERR2221335.contigs.RAST.CDS.1273 and ERR2221335.contigs.RAST.CDS.676 and ERR2221335.contigs.RAST.CDS.92 and ERR2221335.contigs.RAST.CDS.4395 and ERR2221335.contigs.RAST.CDS.187 and ERR2221335.contigs.RAST.CDS.230 and ERR2221335.contigs.RAST.CDS.100 and ERR2221335.contigs.RAST.CDS.2577 and ERR2221335.contigs.RAST.CDS.4094 and ERR2221335.contigs.RAST.CDS.94 and ERR2221335.contigs.RAST.CDS.89 and ERR2221335.contigs.RAST.CDS.186 and ERR2221335.contigs.RAST.CDS.101 and ERR2221335.contigs.RAST.CDS.2676 and (ERR2221335.contigs.RAST.CDS.3484 or ERR2221335.contigs.RAST.CDS.4363) and ERR2221335.contigs.RAST.CDS.4096 and (ERR2221335.contigs.RAST.CDS.1581 or ERR2221335.contigs.RAST.CDS.296) and ERR2221335.contigs.RAST.CDS.679 and ERR2221335.contigs.RAST.CDS.103 and ERR2221335.contigs.RAST.CDS.83 and ERR2221335.contigs.RAST.CDS.3265 and ERR2221335.contigs.RAST.CDS.105 and ERR2221335.contigs.RAST.CDS.2522 and ERR2221335.contigs.RAST.CDS.2467 and ERR2221335.contigs.RAST.CDS.86 and ERR2221335.contigs.RAST.CDS.104 and ERR2221335.contigs.RAST.CDS.90 and ERR2221335.contigs.RAST.CDS.2887 and ERR2221335.contigs.RAST.CDS.185 and ERR2221335.contigs.RAST.CDS.95 and ERR2221335.contigs.RAST.CDS.262 and ERR2221335.contigs.RAST.CDS.1081 and ERR2221335.contigs.RAST.CDS.4091 and ERR2221335.contigs.RAST.CDS.2521 and unknown gene and ERR2221335.contigs.RAST.CDS.3843 and ERR2221335.contigs.RAST.CDS.1082 and ERR2221335.contigs.RAST.CDS.1382 and unknown gene and ERR2221335.contigs.RAST.CDS.2818 and (ERR2221335.contigs.RAST.CDS.4448 or ERR2221335.contigs.RAST.CDS.87) and ERR2221335.contigs.RAST.CDS.69 and ERR2221335.contigs.RAST.CDS.2210 and ERR2221335.contigs.RAST.CDS.263 and ERR2221335.contigs.RAST.CDS.99 and ERR2221335.contigs.RAST.CDS.4095 and ERR2221335.contigs.RAST.CDS.76 and ERR2221335.contigs.RAST.CDS.129 and (ERR2221335.contigs.RAST.CDS.4449 or ERR2221335.contigs.RAST.CDS.974) and unknown gene and ERR2221335.contigs.RAST.CDS.2558 and ERR2221335.contigs.RAST.CDS.98 and ERR2221335.contigs.RAST.CDS.2890 and ERR2221335.contigs.RAST.CDS.1636 and ERR2221335.contigs.RAST.CDS.91 and ERR2221335.contigs.RAST.CDS.2020 and unknown gene and ERR2221335.contigs.RAST.CDS.1272 and ERR2221335.contigs.RAST.CDS.93

4. RNA transcription
   → RNA transcription  (cytoplasm)
   Genes: ERR2221335.contigs.RAST.CDS.84 and ERR2221335.contigs.RAST.CDS.2674 and ERR2221335.contigs.RAST.CDS.184 and unknown genes and ERR2221335.contigs.RAST.CDS.2573 and ERR2221335.contigs.RAST.CDS.2689 and ERR2221335.contigs.RAST.CDS.678 and ERR2221335.contigs.RAST.CDS.3114 and ERR2221335.contigs.RAST.CDS.183 and unknown gene and ERR2221335.contigs.RAST.CDS.544

Boundary reactions, cytoplasm, leaves the system: 4-Hydroxy-benzyl alcohol; 5-deoxyribose; 5-Methylthio-D-ribose; Hydroquinone.

Boundary reactions, cytoplasm, both ways: 4,5-dihydroxy-2,3-pentanedione; Produced biomass.

Boundary reactions, extracellular, both ways: (S)-propane-1,2-diol; 1,5-Diaminopentane; meso-2,6-Diaminoheptanedioate; 2-Dehydro-3-deoxy-D-gluconate; 2-Hydroxyphenylacetate; (3,4-dihydroxyphenyl)acetate; 3-Hydroxyphenylacetate; L-cysteate(1-); Acetate; Acetaldehyde; N-acetyl-D-glucosamine; (R)-Acetoin; Adenosine; Adenosylcobalamin; 2-Oxoglutarate; D-alanine; L-alanine; L-alanyl-L-aspartate; L-alanyl-L-glutamine; L-alanyl-L-glutamate; L-alanylglycine; L-alanyl-L-histidine; L-alanyl-L-leucine; L-alanyl-L-threonine; Allantoin; L-arabinose; Arbutin; L-arginine; arsenite; arsenate; L-aspartate; R R 2 3 Butanediol; butanesulfonate; calcium(2+); Cob(I)alamin; Cob(II)alamin; Cadmium; cellobiose; L-cysteinylglycine; Choline; Citrate; Chloride; Carbon dioxide; Co2+; cytosine; Cu2+; Cyanate; Cytidine; 2-deoxyadenosine; Deoxycytidine; Deoxyguanosine; 2,3-dihydroxicinnamic acid; 3-(2,3-Dihydroxyphenyl)propanoate; Diacetyl; Deoxyinosine; 2-deoxy-D-ribose; Deoxyuridine; Ethanolamine; ethanesulfonate; Ethanol; Fe2+; Fe3+; Ferrichrome; Formate; D-Fructose; L-Fucose 1-phosphate; L-fucose; Fumarate; D-Glucose 6-phosphate; D-Galactose; D-Galactarate; D-Galactonate; galactitol; D-Galacturonate; D-Glucosamine; glycolaldehyde; D-glucose; D-gluconate; D-glucarate(2-); D-glucuronate; L-glutamine; L-glutamate; Glycine; Glycyl-L-asparagine; Glycyl-L-aspartate; glycine betaine; Glycerol; Glycerol 3-phosphate; Gly-Cys; Glycyl-L-glutamine; Glycyl-L-glutamate; Glycylleucine; Glycyl-L-methionine; Glycylphenylalanine; Glycylproline; Glycyl-L-tyrosine; Guanosine; proton; Hydrogen; Water; Hexadecanoate (n-C16:0); hexanesulfonate; Hg2+; L-histidine; Hypoxanthine; L-isoleucine; Indole; myo-inositol; Inosine; Isethionic acid; potassium; D-lactate; L-lactate; Lactose; L-leucine; L-lysine; L-malate; Maltose; Maltohexaose; maltotriose; D-Mannose; D-Mannose 6-phosphate; mannotriose (beta-1,4); Melibiose; D-Methionine; L-methionine; L-methionyl-L-alanine; L-methionine-R-sulfoxide; L-Methionine Sulfoxide; magnesium; Mn2+; D-Mannitol; 3-(n-Morpholino)Propanesulfonic Acid; methanesulfonate; Sodium; Ammonium; nickel; NMN; Nitrite; Nitrate; O2; octadecanoate (n-C18:0); Ornithine; oxalate(2-); phenylacetate; Lead; L-phenylalanine; Protoheme; hydrogenphosphate; (R)-Pantothenate.

Boundary reactions, extracellular, both ways: Diphosphate; Phenylpropanoate; L-proline; Putrescine; Raffinose; D-ribose; L-Rhamnose; Salicin; D-glucitol; D-serine; L-serine; Siroheme; sulfate; Spermidine; Stachyose; Succinate; Sucrose; sulfoacetate; Taurine; Thiamin; Thymidine; trimethylamine; Trehalose; L-tryptophan; thiosulfate(2-); tetradecanoate (n-C14:0); L-tyrosine; uracil; Urea; Uridine; L-valine; Xanthine; xanthosine; aldehydo-D-xylose; Zinc.

Genes: ERR2221335.contigs.RAST.CDS.196, ERR2221335.contigs.RAST.CDS.542, ERR2221335.contigs.RAST.CDS.2004, ERR2221335.contigs.RAST.CDS.3402, ERR2221335.contigs.RAST.CDS.3037, ERR2221335.contigs.RAST.CDS.972, ERR2221335.contigs.RAST.CDS.543, ERR2221335.contigs.RAST.CDS.4432, ERR2221335.contigs.RAST.CDS.2706, ERR2221335.contigs.RAST.CDS.1634, ERR2221335.contigs.RAST.CDS.3258, ERR2221335.contigs.RAST.CDS.2675, ERR2221335.contigs.RAST.CDS.2713, ERR2221335.contigs.RAST.CDS.836, ERR2221335.contigs.RAST.CDS.540, ERR2221335.contigs.RAST.CDS.1914, ERR2221335.contigs.RAST.CDS.106, ERR2221335.contigs.RAST.CDS.1999, ERR2221335.contigs.RAST.CDS.5364, ERR2221335.contigs.RAST.CDS.97, ERR2221335.contigs.RAST.CDS.107, ERR2221335.contigs.RAST.CDS.102, ERR2221335.contigs.RAST.CDS.2888, ERR2221335.contigs.RAST.CDS.2557, ERR2221335.contigs.RAST.CDS.96, ERR2221335.contigs.RAST.CDS.3163, ERR2221335.contigs.RAST.CDS.85, ERR2221335.contigs.RAST.CDS.109, ERR2221335.contigs.RAST.CDS.4093, ERR2221335.contigs.RAST.CDS.108, ERR2221335.contigs.RAST.CDS.2458, ERR2221335.contigs.RAST.CDS.1273, ERR2221335.contigs.RAST.CDS.676, ERR2221335.contigs.RAST.CDS.92, ERR2221335.contigs.RAST.CDS.4395, ERR2221335.contigs.RAST.CDS.187, ERR2221335.contigs.RAST.CDS.230, ERR2221335.contigs.RAST.CDS.100, ERR2221335.contigs.RAST.CDS.2577, ERR2221335.contigs.RAST.CDS.4094, ERR2221335.contigs.RAST.CDS.94, ERR2221335.contigs.RAST.CDS.89, ERR2221335.contigs.RAST.CDS.186, ERR2221335.contigs.RAST.CDS.101, ERR2221335.contigs.RAST.CDS.2676, ERR2221335.contigs.RAST.CDS.3484, ERR2221335.contigs.RAST.CDS.4363, ERR2221335.contigs.RAST.CDS.4096, ERR2221335.contigs.RAST.CDS.1581, ERR2221335.contigs.RAST.CDS.296, ERR2221335.contigs.RAST.CDS.679, ERR2221335.contigs.RAST.CDS.103, ERR2221335.contigs.RAST.CDS.83, ERR2221335.contigs.RAST.CDS.3265, ERR2221335.contigs.RAST.CDS.105, ERR2221335.contigs.RAST.CDS.2522, ERR2221335.contigs.RAST.CDS.2467, ERR2221335.contigs.RAST.CDS.86, ERR2221335.contigs.RAST.CDS.104, ERR2221335.contigs.RAST.CDS.90, ERR2221335.contigs.RAST.CDS.2887, ERR2221335.contigs.RAST.CDS.185, ERR2221335.contigs.RAST.CDS.95, ERR2221335.contigs.RAST.CDS.262, ERR2221335.contigs.RAST.CDS.1081, ERR2221335.contigs.RAST.CDS.4091, ERR2221335.contigs.RAST.CDS.2521, ERR2221335.contigs.RAST.CDS.3843, ERR2221335.contigs.RAST.CDS.1082, ERR2221335.contigs.RAST.CDS.1382, ERR2221335.contigs.RAST.CDS.2818, ERR2221335.contigs.RAST.CDS.4448, ERR2221335.contigs.RAST.CDS.87, ERR2221335.contigs.RAST.CDS.69, ERR2221335.contigs.RAST.CDS.2210, ERR2221335.contigs.RAST.CDS.263, ERR2221335.contigs.RAST.CDS.99, ERR2221335.contigs.RAST.CDS.4095, ERR2221335.contigs.RAST.CDS.76, ERR2221335.contigs.RAST.CDS.129, ERR2221335.contigs.RAST.CDS.4449, ERR2221335.contigs.RAST.CDS.974, ERR2221335.contigs.RAST.CDS.2558, ERR2221335.contigs.RAST.CDS.98, ERR2221335.contigs.RAST.CDS.2890, ERR2221335.contigs.RAST.CDS.1636, ERR2221335.contigs.RAST.CDS.91, ERR2221335.contigs.RAST.CDS.2020, ERR2221335.contigs.RAST.CDS.1272, ERR2221335.contigs.RAST.CDS.93, ERR2221335.contigs.RAST.CDS.84, ERR2221335.contigs.RAST.CDS.2674, ERR2221335.contigs.RAST.CDS.184, ERR2221335.contigs.RAST.CDS.2573, ERR2221335.contigs.RAST.CDS.2689, ERR2221335.contigs.RAST.CDS.678, ERR2221335.contigs.RAST.CDS.3114, ERR2221335.contigs.RAST.CDS.183, ERR2221335.contigs.RAST.CDS.544

Subsystem: Exchange/demand reaction